MapMan bin: Cell wall organisation > cellulose > cellulose synthase complex (CSC) > CSC trafficking > regulatory protein (PATROL1)
Species: Miscanthus sinensis
Database: MapMan bin assignment (PLAZA 5.0)
Identifier: 21.1.1.3.2
Parent bin: Cell wall organisation > cellulose > cellulose synthase complex (CSC) > CSC trafficking

Genes assigned to this bin (1):
- Misin17G122600
